# Pseudomonas macauensis W03

Carbohydrate-active enzymes of this genome, by CAZy family (locus or protein name [GenBank protein]).
Taxonomy ID: 3090666
Lineage: cellular organisms; Bacteria; Pseudomonadati; Pseudomonadota; Gammaproteobacteria; Pseudomonadales; Pseudomonadaceae; Pseudomonas
Glycoside Hydrolases (GH) in 25 proteins; GlycosylTransferases (GT) in 46 proteins; Polysaccharide Lyases (PL) in 4 proteins; Carbohydrate Esterases (CE) in 2 proteins; Carbohydrate-Binding Modules (CBM) in 5 proteins

GH3
  SD196_18745 (NagZ) [XOT20972.1]
  SD196_19560 (BglX) [XOT25405.1]
  SD196_21800 [XOT21545.1]
GH15
  SD196_16930 [XOT20626.1]
GH17
  SD196_08190 [XOT24169.1]
GH19
  SD196_02790 [XOT23163.1]
  SD196_16775 [XOT20597.1]
GH23
  SD196_18825 [XOT20988.1]
  SD196_21120 (MltF) [XOT21419.1]
  SD196_18305 [XOT20890.1]
  SD196_14820 [XOT20220.1]
  SD196_15390 [XOT20330.1]
GH23+CBM50+CBM50+CBM50
  SD196_10965 [XOT24686.1]
GH39
  SD196_25995 [XOT22325.1]
GH50
  SD196_07045 [XOT23959.1]
GH73
  SD196_08790 (FlgJ) [XOT24281.1]
GH102
  SD196_11205 [XOT24732.1]
GH103
  SD196_03575 [XOT23304.1]
  SD196_09635 [XOT25338.1]
  SD196_05270 (MltB) [XOT23618.1]
  SD196_03520 (MltB) [XOT25287.1]
GH104
  SD196_06185 [XOT23796.1]
GH186
  SD196_25070 [XOT25450.1]
GHnc
  SD196_01255 [XOT22869.1]
GT1
  SD196_14460 [XOT20151.1]
  SD196_14490 [XOT20157.1]
GT2
  SD196_00970 [XOT22818.1]
  SD196_21740 (Alg8) [XOT25422.1]
  SD196_25065 (MdoH) [XOT22154.1]
  SD196_04855 (ArnC) [XOT23539.1]
  SD196_26005 [XOT22327.1]
  SD196_04720 [XOT23514.1]
  SD196_25415 [XOT22216.1]
  SD196_26020 [XOT22330.1]
  SD196_24670 [XOT22075.1]
  SD196_25445 [XOT22221.1]
  SD196_15905 [XOT20431.1]
GT2+GH17
  SD196_20630 [XOT21324.1]
GT4
  SD196_00460 [XOT25473.1]
  SD196_00465 [XOT22721.1]
  SD196_04730 [XOT23516.1]
  SD196_08370 [XOT24205.1]
  SD196_04725 (fragment) [XOT23515.1]
  SD196_22080 [XOT21596.1]
  SD196_00400 [XOT22709.1]
  SD196_24730 [XOT22087.1]
  SD196_00405 [XOT22710.1]
  SD196_25990 [XOT22324.1]
  SD196_24700 [XOT22081.1]
  SD196_26000 [XOT22326.1]
  SD196_04745 [XOT23519.1]
  SD196_00470 [XOT22722.1]
  SD196_20675 [XOT21333.1]
GT9
  SD196_24740 (WaaF) [XOT22089.1]
  SD196_24735 (WaaC) [XOT22088.1]
GT19
  SD196_20510 (LpxB) [XOT21300.1]
GT20
  SD196_16925 (OtsA) [XOT20625.1]
GT28
  SD196_05435 (MurG) [XOT23648.1]
GT30
  SD196_24600 (WaaA) [XOT22061.1]
GT51
  SD196_24895 [XOT22120.1]
  SD196_01815 (MtgA) [XOT22975.1]
  SD196_23070 (MrcB) [XOT21775.1]
GT73
  SD196_24680 [XOT22077.1]
GT83
  SD196_04840 (ArnT) [XOT23536.1]
GT104
  SD196_18235 (EarP) [XOT20877.1]
GT119
  SD196_03515 (RodA) [XOT25286.1]
  SD196_05430 (FtsW) [XOT23647.1]
GTnc
  SD196_25455 [XOT22223.1]
  SD196_24675 [XOT22076.1]
  SD196_25430 [XOT22218.1]
PL5
  SD196_21770 [XOT25424.1]
PL7
  SD196_09630 [XOT24441.1]
  SD196_14430 [XOT20145.1]
  SD196_10825 [XOT24662.1]
CE4
  SD196_17915 (PuuE) [XOT20818.1]
CE11
  SD196_05465 (LpxC) [XOT23654.1]
CBM50
  SD196_24415 (AmiB) [XOT22024.1]
  SD196_01680 (LysM) [XOT22948.1]
  SD196_20410 [XOT25412.1]
  SD196_00150 [XOT22661.1]